Carbohydrate-active enzymes of one genome, by CAZy family (locus or protein name [GenBank protein]).
Glycoside Hydrolases (GH) in 33 proteins; GlycosylTransferases (GT) in 40 proteins; Polysaccharide Lyases (PL) in 1 proteins; Carbohydrate Esterases (CE) in 4 proteins; Auxiliary Activitys (AA) in 2 proteins; Carbohydrate-Binding Modules (CBM) in 12 proteins

GH2
  K1516_09660 [UQA72348.1]
GH3
  K1516_13000 [UQA68870.1]
  K1516_01715 [UQA70882.1]
  K1516_15765 (NagZ) [UQA69383.1]
GH13
  K1516_05270 [UQA71543.1]
  K1516_05295 [UQA71548.1]
GH15
  K1516_17070 [UQA69627.1]
GH18
  K1516_14970 [UQA69235.1]
GH20
  K1516_18550 [UQA69907.1]
GH23
  K1516_18465 [UQA69890.1]
  K1516_02115 [UQA70960.1]
  K1516_07065 [UQA71871.1]
GH23+CBM50
  K1516_15250 [UQA69286.1]
  K1516_04310 [UQA71366.1]
GH24
  K1516_07520 [UQA71949.1]
GH31+CBM32+CBM51
  K1516_20770 [UQA70324.1]
GH73
  K1516_10265 (FlgJ) [UQA72462.1]
GH92
  K1516_11760 [UQA68636.1]
  K1516_18110 [UQA69826.1]
  K1516_09635 [UQA72343.1]
GH97
  K1516_05280 [UQA71545.1]
GH102
  K1516_00560 [UQA70676.1]
GH103
  K1516_21880 [UQA70522.1]
  K1516_18655 (MltB) [UQA69927.1]
GH104
  K1516_16680 [UQA69554.1]
  K1516_04675 [UQA71429.1]
GH109
  K1516_20760 [UQA70322.1]
GH144
  K1516_14280 [UQA69108.1]
GH186
  K1516_00230 [UQA70612.1]
GHnc
  K1516_04550 (MltG) [UQA71405.1]
  K1516_18650 [UQA69926.1]
GT2
  K1516_19085 (MdoH) [UQA70008.1]
  K1516_16195 [UQA69464.1]
  K1516_19455 [UQA70079.1]
  K1516_21300 [UQA70426.1]
  K1516_14485 (PgaC) [UQA69146.1]
  K1516_21660 [UQA70490.1]
  K1516_02845 [UQA71102.1]
  K1516_02585 [UQA72654.1]
GT2+GT4
  K1516_02530 [UQA71041.1]
GT2+GTnc
  K1516_16420 [UQA69504.1]
GT4
  K1516_19460 [UQA70080.1]
  K1516_15120 [UQA69261.1]
  K1516_18100 [UQA69824.1]
  K1516_04155 [UQA71346.1]
  K1516_09355 [UQA72289.1]
  K1516_09345 [UQA72287.1]
GT9
  K1516_04350 [UQA71373.1]
GT19
  K1516_06520 (LpxB) [UQA71773.1]
GT20
  K1516_17075 (OtsA) [UQA69628.1]
GT28
  K1516_03115 (MurG) [UQA71152.1]
GT30
  K1516_18085 (WaaA) [UQA69821.1]
GT41
  K1516_16225 [UQA69469.1]
  K1516_03660 [UQA71255.1]
GT51
  K1516_16415 (MrcB) [UQA69503.1]
  K1516_17570 [UQA69722.1]
  K1516_16200 (MtgA) [UQA69465.1]
  K1516_01890 (fragment) [UQA70916.1]
  K1516_16010 (PbpC) [UQA69428.1]
GT119
  K1516_03110 (FtsW) [UQA71151.1]
  K1516_18665 (RodA) [UQA69928.1]
  K1516_18660 (RodA) [UQA72799.1]
GT121
  K1516_06070 [UQA71687.1]
  K1516_18095 [UQA69823.1]
GTnc
  K1516_09360 [UQA72290.1]
  K1516_02840 [UQA71101.1]
  K1516_06075 [UQA71688.1]
  K1516_02535 [UQA71042.1]
  K1516_02890 [UQA71110.1]
PL5
  K1516_06430 [UQA71756.1]
CE4+GHnc
  K1516_14480 (PgaB) [UQA69145.1]
CE9
  K1516_18520 (NagA) [UQA69901.1]
  K1516_20795 (NagA) [UQA70329.1]
CE11
  K1516_03145 (LpxC) [UQA71158.1]
AA10+CBM73
  K1516_21085 [UQA70386.1]
  K1516_21080 [UQA70385.1]
CBM12+GH18
  K1516_02765 [UQA71086.1]
CBM32
  K1516_09210 [UQA72261.1]
CBM50
  K1516_15515 [UQA69337.1]
  K1516_19985 [UQA70178.1]
  K1516_19485 [UQA70085.1]
  K1516_07880 [UQA72017.1]

The entry described above is Stenotrophomonas maltophilia FZD2.